Glycolate biosynthesis in Psychrobacter piechaudii

Class: Organic acid metabolism. Proteins placed by automatic annotation (unreviewed entries).

Sub-pathway: glycolate from 2-phosphoglycolate
Step 1 of 1: phosphoglycolate phosphatase (EC 3.1.3.18). Genes: gph_2 (A1232T_01601, A0A1R4GVT5)
  2-phosphoglycolate + H2O = glycolate + phosphate [RHEA:14369]
